A KEGG organism pathway
Organism: Rhizobium croatiense (Prokaryotes > Bacteria > Alphaproteobacteria > Rhizobium)
Derived from the reference map by orthology, which does not show that the pathway is active here.

[Genes]
- PYR68_10660: D-alanine--D-alanine ligase [K01921; EC 6.3.2.4]
- PYR68_12660: D-alanine--D-alanine ligase [K01921; EC 6.3.2.4]
- alr (PYR68_05465): alanine racemase [K01775; EC 5.1.1.1]
- PYR68_12700: UDP-N-acetylmuramoylalanyl-D-glutamyl-2,6-diaminopimelate--D-alanyl-D-alanine ligase [K01929; EC 6.3.2.10]
- mraY (PYR68_12695): phospho-N-acetylmuramoyl-pentapeptide-transferase [K01000; EC 2.7.8.13]
- murG (PYR68_12680): undecaprenyldiphospho-muramoylpentapeptide beta-N-acetylglucosaminyltransferase [K02563; EC 2.4.1.227]

The pathway described above: Vancomycin resistance - Rhizobium croatiense
KEGG pathway rct01502
Class: Human Diseases > Drug resistance: antimicrobial
